N(7)-methylguanine-tRNA biosynthesis in Pelagibacterium halotolerans B2

Class: tRNA modification. Proteins placed by automatic annotation (unreviewed entries).

Member: tRNA (guanine(46)-N(7))-methyltransferase (EC 2.1.1.33). Genes: trmB (KKY_3556, G4RA58)
  guanosine(46) in tRNA + S-adenosyl-L-methionine = N(7)-methylguanosine(46) in tRNA + S-adenosyl-L-homocysteine [RHEA:42708]
